Fatty Acid Degradation in Actinocatenispora sera NRRL B 24477
Subsystem of EMBL GEMs Actinocatenispora sera NRRL B 24477, a genome-scale metabolic model of Actinocatenispora sera NRRL B 24477. It holds 3 reactions and 6 genes.
The model file names no subsystems; reactions are grouped by the subsystem or pathway that their identifiers have in BiGG, VMH, KEGG or MetaCyc, so a group may be only a fragment of its pathway.

reaction | equation | compartment | EC | gene rule | PMID
ACOAD1: Acyl-CoA dehydrogenase (butanoyl-CoA) | Crotonoyl-CoA + H+ + NADH -> Butanoyl-CoA + NAD+ | cytosol | 1.3.99.2 | WP_030445342.1 or WP_030445805.1 or WP_030445981.1 or WP_084131624.1 | -
ACOAD2: Acyl-CoA dehydrogenase (hexanoyl-CoA) | H+ + Trans-Hex-2-enoyl-CoA + NADH -> Hexanoyl-CoA (n-C6:0CoA) + NAD+ | cytosol | 1.3.1.44 | WP_030445805.1 or WP_030445981.1 or WP_084131624.1 | -
FACOAL140: Fatty acid  CoA ligase  tetradecanoate | ATP + CoA + Tetradecanoate (n-C14:0) -> AMP + Diphosphate + Tetradecanoyl-CoA (n-C14:0CoA) | cytosol | - | WP_051801839.1 or WP_051802388.1 | -

Genes: WP_030445342.1, WP_030445805.1, WP_030445981.1, WP_084131624.1, WP_051801839.1, WP_051802388.1